MapMan bin: Photosynthesis > photophosphorylation > cyclic electron flow > PGR5/PGRL1 complex > PGRL1-like component
Species: Galdieria sulphuraria
Database: MapMan bin assignment (Mercator4 X4, Ensembl Plants 39)
Identifier: 1.1.6.1.2
Parent bin: Photosynthesis > photophosphorylation > cyclic electron flow > PGR5/PGRL1 complex

Genes assigned to this bin (1):
- Gasu_14910 (uncharacterized protein)
